Organism: Daucus carota
Source: MapMan bin assignment (PLAZA 5.0)

Genes assigned to this bin (1):
- DCAR_018267

MapMan bin: Chromatin organisation > post-translational histone modification > histone acetylation > NuA4 histone acetyltransferase complex > module shared with NuA4/SWR1 complexes > recruitment factor component SWC4
Identifier: 12.3.1.1.5.3
Parent bin: Chromatin organisation > post-translational histone modification > histone acetylation > NuA4 histone acetyltransferase complex > module shared with NuA4/SWR1 complexes
